Pathway: Protein export - Chlamydia abortus AB7
KEGG pathway cabo03060
Organism: Chlamydia abortus AB7 (Prokaryotes > Bacteria > Chlamydiota > Chlamydia)
Genes are placed on KEGG's reference pathway by orthology. The organism may not use every step.
Class: Genetic Information Processing > Folding, sorting and degradation

## Genes
secY (AB7_1221): putative preprotein translocase SecY subunit [K03076]
AB7_7411: conserved membrane protein [K03073]
AB7_3421: putative membrane translocase [K03075]
AB7_1951: putative protein export protein [K12257]
AB7_9371: conserved membrane protein [K03210]
AB7_5121: putative lipoprotein [K03217]
secA (AB7_9851): preprotein translocase SecA subunit [K03070; EC 7.4.2.8]
ffh (AB7_6981): signal recognition particle protein [K03106; EC 3.6.5.4]
AB7_8381: putative cell division protein [K03110]
AB7_7031: probable signal peptidase I [K03100; EC 3.4.21.89]
AB7_2331: putative lipoprotein signal peptidase [K03101; EC 3.4.23.36]
